# Lipid metabolism > fatty acid metabolism > fatty acid degradation > glyoxylate cycle > isocitrate lyase

Organism: Cucumis sativus
Source: MapMan bin assignment (MapMan store resource 536)

Genes assigned to this bin (1):
- csav3_2g035120

Identifier: 5.1.9.6.3
Parent bin: Lipid metabolism > fatty acid metabolism > fatty acid degradation > glyoxylate cycle
